Biotin biosynthesis in Leptospira ilyithenensis

Class: Cofactor biosynthesis. Proteins placed by automatic annotation (unreviewed entries).

Sub-pathway: 7,8-diaminononanoate from 8-amino-7-oxononanoate (SAM route)
Step 1 of 1: adenosylmethionine--8-amino-7-oxononanoate transaminase (EC 2.6.1.62). Genes: bioA (EHS11_09635, A0A4R9LNX2)
  (8S)-8-amino-7-oxononanoate + S-adenosyl-L-methionine = S-adenosyl-4-methylsulfanyl-2-oxobutanoate + (7R,8S)-7,8-diammoniononanoate [RHEA:16861]

Sub-pathway: biotin from 7,8-diaminononanoate
Step 1 of 2: dethiobiotin synthase (EC 6.3.3.3). Genes: bioD (EHS11_09640, A0A4R9LNX5)
  (7R,8S)-7,8-diammoniononanoate + CO2 + ATP = (4R,5S)-dethiobiotin + ADP + phosphate + 3 H(+) [RHEA:15805]
  (7R,8S)-8-amino-7-(carboxyamino)nonanoate + ATP = (4R,5S)-dethiobiotin + ADP + phosphate + H(+) [RHEA:63684]
Step 2 of 2: biotin synthase (EC 2.8.1.6). Genes: bioB (EHS11_09630, A0A4R9LQM5)
  (4R,5S)-dethiobiotin + (sulfur carrier)-SH + 2 reduced [2Fe-2S]-[ferredoxin] + 2 S-adenosyl-L-methionine = (sulfur carrier)-H + biotin + 2 5'-deoxyadenosine + 2 L-methionine + 2 oxidized [2Fe-2S]-[ferredoxin] [RHEA:22060]
